One subsystem of EMBL GEMs Geobacter daltonii FRC 32, a genome-scale metabolic model of Geobacter daltonii FRC 32: 9 reactions and 37 genes.
The model file names no subsystems; reactions are grouped by the subsystem or pathway that their identifiers have in BiGG, VMH, KEGG or MetaCyc, so a group may be only a fragment of its pathway.

- 2 H+ [cytosol] + Ubiquinone-8 [cytosol] + Formate [periplasm] -> Ubiquinol-8 [cytosol] + CO2 [periplasm] + H+ [periplasm]. Formate dehydrogenase (quinone-8) (periplasm), encoded by WP_012646731.1 and WP_012646732.1.
- 2 H+ [cytosol] + Menaquinone 8 [cytosol] + Formate [periplasm] -> Menaquinol 8 [cytosol] + CO2 [periplasm] + H+ [periplasm]. Formate Dehydrogenase (menaquinone-8) (periplasm), encoded by WP_012646731.1 and WP_012646732.1.
- Ubiquinone-8 [cytosol] + D-Glucose [periplasm] + H2O [periplasm] -> Ubiquinol-8 [cytosol] + D-Gluconate [periplasm] + H+ [periplasm]. Glucose dehydrogenase (ubiquinone-8 as acceptor) (periplasm), encoded by WP_012646033.1.
- H+ + Menaquinone 8 + NADH -> Menaquinol 8 + NAD+ in the cytosol. NADH dehydrogenase (menaquinone-8 & 0 protons), encoded by WP_012648365.1.
- 4 H+ [cytosol] + Menaquinone 8 [cytosol] + NADH [cytosol] -> Menaquinol 8 [cytosol] + NAD+ [cytosol] + 3 H+ [periplasm]. NADH dehydrogenase (menaquinone-8 & 3 protons) (periplasm) (EC 1.6.5.3), encoded by (WP_012646351.1 and WP_012646352.1 and WP_012646353.1 and WP_012646355.1 and WP_012646356.1 and WP_012646357.1 and WP_012646359.1 and WP_012646360.1 and WP_012646361.1 and WP_012646362.1 and WP_012646363.1 and WP_012646364.1) or (WP_012645560.1 and WP_012645561.1 and WP_012645563.1 and WP_012645564.1 and WP_012645565.1 and WP_012645566.1 and WP_012645567.1 and WP_012645568.1 and WP_012645569.1 and WP_012645570.1 and WP_012645571.1 and WP_012645572.1 and WP_012645573.1 and WP_041267285.1).
- H+ + Menaquinone 8 + NADPH -> Menaquinol 8 + NADP+ in the cytosol. NADPH Quinone Reductase (Menaquinone-8), encoded by WP_012648365.1 or (WP_012646694.1 and WP_012646695.1).
- H2O + Pyruvate + Ubiquinone-8 -> Acetate + CO2 + Ubiquinol-8 in the cytosol. Pyruvate oxidase, encoded by WP_012645955.1.
- H+ + NADPH + Ubiquinone -> NADP+ + Ubiquinol in the cytosol. QRr, encoded by WP_012646172.1.
- H+ + NADPH + Oxidized thioredoxin -> NADP+ + Reduced thioredoxin in the cytosol. Thioredoxin reductase (NADPH) (EC 1.8.1.9), encoded by WP_012645799.1 or WP_012646350.1 or WP_012648572.1.

Subsystem: Oxidative Phosphorylation